# RECEPTOR_LIKE_CYTOPLASMIC_KINASE_V_PPC:1.6.3

Organism: Gossypium arboreum
Source: PlantGSEA

PPC:1.6.3 Receptor Like Cytoplasmic Kinase V

Genes (15):
Cotton_A_29869, Cotton_A_05018, Cotton_A_09636, Cotton_A_08763, Cotton_A_30393, Cotton_A_16656, Cotton_A_14785, Cotton_A_20926, Cotton_A_00743, Cotton_A_33213, Cotton_A_10817, Cotton_A_38360, Cotton_A_15120, Cotton_A_08668, Cotton_A_24351
